A KEGG organism pathway
Organism: Mycobacterium burgundiense (Prokaryotes > Bacteria > Actinomycetota > Mycolicibacterium)
Derived from the reference map by orthology, which does not show that the pathway is active here.
Only part of this genome's gene assignments is listed here.

## Reaction sequence 1
Step 1: Pyruvate => (S)-2-Acetolactate. (S)-2-Acetolactate + CO2 <=> 2 Pyruvate (R00226, EC 2.2.1.6). Catalysed by acetolactate synthase I/II/III large subunit: MU0053_000471, MU0053_002248, MU0053_002284, MU0053_003275; acetolactate synthase I/III small subunit: ilvN (MU0053_003274).
Step 2: (S)-2-Acetolactate <=> 3-Hydroxy-3-methyl-2-oxobutanoic acid (R05071, EC 1.1.1.86). Catalysed by ketol-acid reductoisomerase: ilvC (MU0053_003273).
Step 3: 3-Hydroxy-3-methyl-2-oxobutanoic acid <=> (R)-2,3-Dihydroxy-3-methylbutanoate. (R)-2,3-Dihydroxy-3-methylbutanoate + NADP+ <=> 3-Hydroxy-3-methyl-2-oxobutanoic acid + NADPH + H+ (R04440, EC 1.1.1.86). Catalysed by ketol-acid reductoisomerase: ilvC.
* Alternative to steps 2-3: (S)-2-Acetolactate => (R)-2,3-Dihydroxy-3-methylbutanoate. (R)-2,3-Dihydroxy-3-methylbutanoate + NADP+ <=> (S)-2-Acetolactate + NADPH + H+ (R04439, EC 1.1.1.86). Catalysed by ketol-acid reductoisomerase: ilvC.
Step 4: (R)-2,3-Dihydroxy-3-methylbutanoate => 3-Methyl-2-oxobutanoic acid. (R)-2,3-Dihydroxy-3-methylbutanoate <=> 3-Methyl-2-oxobutanoic acid + H2O (R04441, EC 4.2.1.9). Catalysed by dihydroxy-acid dehydratase: ilvD (MU0053_004443).
Step 5: 3-Methyl-2-oxobutanoic acid => L-Valine. L-Valine + 2-Oxoglutarate <=> 3-Methyl-2-oxobutanoic acid + L-Glutamate (R01214, EC 2.6.1.42). Catalysed by branched-chain amino acid aminotransferase: MU0053_002048.
Step 6: New starting compound: 2-Oxobutanoate => (S)-2-Aceto-2-hydroxybutanoate. Pyruvate + 2-Oxobutanoate <=> (S)-2-Aceto-2-hydroxybutanoate + CO2 (R08648, EC 2.2.1.6). Catalysed by acetolactate synthase I/II/III large subunit: MU0053_000471, MU0053_002248, MU0053_002284, MU0053_003275; acetolactate synthase I/III small subunit: ilvN.
Step 7: (S)-2-Aceto-2-hydroxybutanoate <=> (R)-3-Hydroxy-3-methyl-2-oxopentanoate (R05069, EC 1.1.1.86). Catalysed by ketol-acid reductoisomerase: ilvC.
Step 8: (R)-3-Hydroxy-3-methyl-2-oxopentanoate <=> (R)-2,3-Dihydroxy-3-methylpentanoate. (R)-2,3-Dihydroxy-3-methylpentanoate + NADP+ <=> (R)-3-Hydroxy-3-methyl-2-oxopentanoate + NADPH + H+ (R05068, EC 1.1.1.86). Catalysed by ketol-acid reductoisomerase: ilvC.
Step 9: (R)-2,3-Dihydroxy-3-methylpentanoate => (S)-3-Methyl-2-oxopentanoic acid. (R)-2,3-Dihydroxy-3-methylpentanoate <=> (S)-3-Methyl-2-oxopentanoic acid + H2O (R05070, EC 4.2.1.9). Catalysed by dihydroxy-acid dehydratase: ilvD.
Step 10: (S)-3-Methyl-2-oxopentanoic acid => L-Isoleucine. L-Isoleucine + 2-Oxoglutarate <=> (S)-3-Methyl-2-oxopentanoic acid + L-Glutamate (R02199, EC 2.6.1.42). Catalysed by branched-chain amino acid aminotransferase: MU0053_002048.

## Reaction sequence 2
Step 1: 3-Methyl-2-oxobutanoic acid + Acetyl-CoA => alpha-Isopropylmalate. alpha-Isopropylmalate + CoA <=> Acetyl-CoA + 3-Methyl-2-oxobutanoic acid + H2O (R01213, EC 2.3.3.13). Catalysed by 2-isopropylmalate synthase: leuA (MU0053_000231).
Step 2: alpha-Isopropylmalate <=> (2R,3S)-3-Isopropylmalate. alpha-Isopropylmalate <=> 2-Isopropylmaleate + H2O (R03968, EC 4.2.1.33). Catalysed by 3-isopropylmalate/(R)-2-methylmalate dehydratase large subunit: leuC (MU0053_003258); 3-isopropylmalate/(R)-2-methylmalate dehydratase small subunit: leuD (MU0053_003257). Then: (2R,3S)-3-Isopropylmalate <=> 2-Isopropylmaleate + H2O (R04001, EC 4.2.1.33). Catalysed by 3-isopropylmalate/(R)-2-methylmalate dehydratase large subunit: leuC; 3-isopropylmalate/(R)-2-methylmalate dehydratase small subunit: leuD.
Step 3: (2R,3S)-3-Isopropylmalate => 4-Methyl-2-oxopentanoate. (2R,3S)-3-Isopropylmalate + NAD+ <=> (2S)-2-Isopropyl-3-oxosuccinate + NADH + H+ (R04426, EC 1.1.1.85). Catalysed by 3-isopropylmalate dehydrogenase: MU0053_003270. Then: 4-Methyl-2-oxopentanoate + CO2 <=> (2S)-2-Isopropyl-3-oxosuccinate (R01652). Non-enzymatic.

## Reaction sequence 3 (genes listed for only part of it)
Step 1: Pyruvate => (R)-2-Methylmalate. Reaction R07399.
Step 2: (R)-2-Methylmalate => 2-Methylmaleate. (R)-2-Methylmalate <=> 2-Methylmaleate + H2O (R03896, EC 4.2.1.35). Catalysed by 3-isopropylmalate/(R)-2-methylmalate dehydratase large subunit: leuC; 3-isopropylmalate/(R)-2-methylmalate dehydratase small subunit: leuD.
Step 3: 2-Methylmaleate => D-erythro-3-Methylmalate. 2-Methylmaleate + H2O <=> D-erythro-3-Methylmalate (R03898, EC 4.2.1.35). Catalysed by 3-isopropylmalate/(R)-2-methylmalate dehydratase large subunit: leuC; 3-isopropylmalate/(R)-2-methylmalate dehydratase small subunit: leuD.
Step 4: D-erythro-3-Methylmalate => 2-Oxobutanoate. 2-Oxobutanoate + CO2 + NADH + H+ <=> D-erythro-3-Methylmalate + NAD+ (R00994, EC 1.1.1.85). Catalysed by 3-isopropylmalate dehydrogenase: MU0053_003270.

## Further reactions
* L-Threonine => 2-Oxobutanoate. L-Threonine <=> 2-Oxobutanoate + Ammonia (R00996, EC 4.3.1.19). Catalysed by threonine dehydratase: ilvA (MU0053_002642).
* 3-Methyl-2-oxobutanoic acid <=> L-Valine. L-Valine + Pyruvate <=> 3-Methyl-2-oxobutanoic acid + L-Alanine (R01215, EC 2.6.1.66). Catalysed by alanine-synthesizing transaminase: MU0053_004204.
* L-Leucine <=> 4-Methyl-2-oxopentanoate. L-Leucine + 2-Oxoglutarate <=> 4-Methyl-2-oxopentanoate + L-Glutamate (R01090, EC 2.6.1.42). Catalysed by branched-chain amino acid aminotransferase: MU0053_002048.

The pathway described above: Valine, leucine and isoleucine biosynthesis - Mycobacterium burgundiense
KEGG pathway mbug00290
Class: Metabolism > Amino acid metabolism

## Modules complete in this genome
* Valine/isoleucine biosynthesis, pyruvate => valine / 2-oxobutanoate => isoleucine (M00019)
* Isoleucine biosynthesis, threonine => 2-oxobutanoate => isoleucine (M00570)
* Leucine biosynthesis, 2-oxoisovalerate => 2-oxoisocaproate (M00432)
